Organism: Daucus carota subsp. Sativus
Source: CarrotCyc enzyme list, placed on PMN pathways by enzyme name (computationally predicted pathway/genome database)

Reactions in order:
1. (+)-dihydrokaempferol + NADPH + dioxygen => (+)-taxifolin + NADP+ + H2O (EC 1.14.13.21)
   enzyme: flavonoid 3'-monooxygenase, encoded by DCAR_022121, DCAR_016117, DCAR_006460, DCAR_006546, DCAR_014032, DCAR_000077, DCAR_016116, DCAR_016121, DCAR_010074, DCAR_026467
2. (+)-taxifolin + dioxygen + NADPH + H+ => (+)-dihydromyricetin + NADP+ + H2O (EC 1.14.13)
   no enzyme is linked to this step in the database
3. (+)-dihydrokaempferol + 2 dioxygen + 2 NADPH + H+ => (+)-dihydromyricetin + 2 NADP+ + 2 H2O (EC 1.14.13.88)
   no enzyme is linked to this step in the database
4. (+)-dihydromyricetin + 2-oxoglutarate + dioxygen => myricetin + succinate + CO2 + H2O (EC 1.14.20.6)
   no enzyme is linked to this step in the database
   follows step 2
5. (+)-dihydrokaempferol + 2-oxoglutarate + dioxygen => kaempferol + succinate + CO2 + H2O + H+ (EC 1.14.11.23)
   enzyme: Flavonol synthase, encoded by DCAR_028577, DCAR_017388, DCAR_016541, DCAR_003543, DCAR_014914, DCAR_029637, DCAR_029585, DCAR_029586, DCAR_011817, DCAR_018700, DCAR_028857
6. kaempferol + NADPH + H+ + dioxygen => quercetin + NADP+ + H2O (EC 1.14.13.21)
   no enzyme is linked to this step in the database
7. (+)-taxifolin + 2-oxoglutarate + dioxygen => quercetin + succinate + CO2 + H2O (EC 1.14.20.6)
   enzyme: Flavonol synthase, encoded by DCAR_028577, DCAR_017388, DCAR_016541, DCAR_003543, DCAR_014914, DCAR_029637, DCAR_029585, DCAR_029586, DCAR_011817, DCAR_018700, DCAR_028857
   follows step 1

Genes (21): DCAR_022121, DCAR_016117, DCAR_006460, DCAR_006546, DCAR_014032, DCAR_000077, DCAR_016116, DCAR_016121, DCAR_010074, DCAR_026467, DCAR_028577, DCAR_017388, DCAR_016541, DCAR_003543, DCAR_014914, DCAR_029637, DCAR_029585, DCAR_029586, DCAR_011817, DCAR_018700, DCAR_028857

This is the pathway flavonol biosynthesis

Identifier: PWY-3101
Pathway class: Flavonol Biosynthesis
Linked pathways: (+)-dihydrokaempferol -> syringetin biosynthesis -> flavonoid biosynthesis
Evidence in the reference record: experimental
References: PMID 20357139

Summary (from the reference record of this pathway):
3 major flavonoids have been described from leaves of greenhouse grown Arabidopsis (ecotype Ws): (1) kaempferol-3-O-gentiobioside-7-rhamnoside, (2) kampferol 3-O-β-D-glucopyranoside-7-O-α-L-rhamnopyranoside and (3) kaempferol 3-O-α-L-rhamnopyranoside-7-O-α-L-rhmnopyranoside. The exact sequence of reactions is not known; here, one of the possibilities is given [PMID 10514319]. In seeds, quercetin is the primary flavonol and kaempferol is the main flavonol in whole flowers, discussed in [PMID 9112784].
